MapMan bin: Phytohormone action > signalling peptides > CRP (cysteine-rich-peptide) category > EPF/EPFL-peptide activity > EPF/EPFL-precursor polypeptide
Species: Punica granatum
Database: MapMan bin assignment (PLAZA 5.0)
Identifier: 11.10.2.3.1
Parent bin: Phytohormone action > signalling peptides > CRP (cysteine-rich-peptide) category > EPF/EPFL-peptide activity

Genes assigned to this bin (12):
PGR142G0306, PGR142G1947, PGR102G2054, PGR119G2254, PGR042G1750, PGR083G0001, PGR031G3721, PGR004G0998, PGR102G3274, PGR004G0428, PGR044G1150, PGR102G1597
